Organism: Physcomitrium patens
Source: MapMan bin assignment (PLAZA 5.0)

Genes assigned to this bin (5):
LOC112274662 LOC112286590 LOC112286996 LOC112290569 LOC112292188

MapMan bin: Photosynthesis > calvin cycle > ribulose-1,5-bisphosphat carboxylase/oxygenase (RuBisCo) activity > RuBisCo regulation > ATP-dependent activase (RCA)
Identifier: 1.2.1.3.2
Parent bin: Photosynthesis > calvin cycle > ribulose-1,5-bisphosphat carboxylase/oxygenase (RuBisCo) activity > RuBisCo regulation
